Organism: Methanomethylovorans hollandica DSM 15978, genome GCF_000328665.1 (Euryarchaeota); 4 of 9 orthologous groups of one pathway present.

- SecY, Preprotein translocase subunit SecY (COG0201): METHO_RS09595 (WP_015325336.1, 493 aa)
- Srp, Signal recognition particle GTPase Srp/Ffh (COG0541): METHO_RS01340 (WP_015323717.1, 439 aa)
- FtsY, Signal recognition particle GTPase FtsY (COG0552): METHO_RS04160 (WP_015324271.1, 387 aa)
- Oxa1, Archaeal membrane insertase Oxa1/YidC (COG1422): METHO_RS09585 (WP_015325334.1, 206 aa)
Not found in this genome: SecA (COG0653), SecB (COG1952), SecE (COG0690), SecG (COG1314), YidC (COG0706)

Pathway or system: Sec pathway.
